# Plant-pathogen interaction - Corylus avellana (European hazelnut)
KEGG pathway cave04626
Organism: Corylus avellana (European hazelnut) (Eukaryotes > Plants > Eudicots > Birch family)
Projected from a reference pathway through KEGG orthologs, so not all of it need apply to this organism.
Class: Organismal Systems > Environmental adaptation

Plants lack animal-like adaptive immunity mechanisms, and therefore have evolved a specific system with multiple layers against invading pathogens. The primary response includes the perception of pathogens by cell-surface pattern-recognition receptors (PRRs) and is referred to as PAMP-triggered immunity (PTI). Activation of FLS2 and EFR triggers MAPK signaling pathway that activates defense genes for antimictobial compounds. The increase in the cytosolic Ca2+ concentration is also a regulator for production of reactive oxygen species and localized programmed cell death/hypersensitive response. The secondary response is called effector-triggered immunity (ETI). Pathogens can acquire the ability to suppress PTI by directly injecting effector proteins into the plant cell through secretion systems. In addition, pathogens can manipulate plant hormone signaling pathways to evade host immune responses using coronatine toxin. Some plants possess specific intracellular surveillance proteins (R proteins) to monitor the presence of pathogen virulence proteins. This ETI occurs with localized programmed cell death to arrest pathogen growth, resulting in cultivar-specific disease resistance.

## Interactions and regulation (reference wiring, genes placed by orthology)
* Key: -> activation, -| inhibition, => induced expression, =| repressed expression, --- binding, -+- dissociation, ..> indirect effect, -/- lost interaction, ... state change.
* 132171559 [FLS2]/132171881 [FLS2]/132174472 [FLS2] --- 132177228 [BAK1]; CNGC4 group (CNGC4, CNGC1, DND1, CNGC16, CNBT1, 132162973 [CNGC], 132162974 [CNGC], 132187225 [CNGC], 132163548 [CNGC], 132164389 [CNGC], 132164534 [CNGC], 132188762 [CNGC], 132188763 [CNGC], 132165935 [CNGC], 132166362 [CNGC], 132166945 [CNGC], 132190515 [CNGC], 132168087 [CNGC], 132192174 [CNGC], 132181150 [CNGC], 132181169 [CNGC], 132182334 [CNGC], 132183816 [CNGC], 132173559 [CNGC], 132162581 [CNGC], 132162696 [CNGC], 132189636 [CNGC])
* Calcium cation -> CML41 group (CML41, CML11, CML37, CML42, 132163484 [CALM], 132164325 [CALM], 132182862 [CALM], 132183712 [CALM], 132183713 [CALM], 132173511 [CALM], 132162555 [CALM], 132163079 [CML], 132163541 [CML], 132175491 [CML], 132176002 [CML], 132187240 [CML], 132163915 [CML], 132176112 [CML], 132164203 [CML], 132177282 [CML], 132188552 [CML], 132188828 [CML], 132179193 [CML], 132179523 [CML], 132179590 [CML], 132167599 [CML], 132179659 [CML], 132180017 [CML], 132180329 [CML], 132191970 [CML], 132181081 [CML], 132182456 [CML], 132183246 [CML], 132183273 [CML], 132171990 [CML], 132184578 [CML], 132184646 [CML], 132174667 [CML], 132174821 [CML], 132185799 [CML], 132185879 [CML], 132161778 [CML], 132171853 [CML]); CDPK2 group (CDPK2, CPK29, CPK6, CPK13, CPK32, CDPK6, CPK24, CRK, 132163309 [CPK], 132163362 [CPK], 132175582 [CPK], 132175745 [CPK], 132178896 [CPK], 132166999 [CPK], 132191296 [CPK], 132191719 [CPK], 132167932 [CPK], 132169396 [CPK], 132170852 [CPK], 132183329 [CPK], 132183820 [CPK], 132184056 [CPK], 132162604 [CPK], 132181658 [CPK], 132186533 [CPK], 132183148 [CPK]); 132175886 [RBOH] group (132175886 [RBOH], 132176095 [RBOH], 132177376 [RBOH], 132165369 [RBOH], 132174934 [RBOH])
* Calcium cation -> 132188600 [MPK4]/132173448 [MPK4]; MPK3/132179549 [MPK6] (indirect effect)
* CDPK2 group -> 132175886 [RBOH] group (phosphorylation)
* CML41 group -> NOA1
* 132188600 [MPK4]/132173448 [MPK4] -> 132164269 [WRKY33]/132191820 [WRKY33] (indirect effect)
* MPK3/132179549 [MPK6] -> WRKY22/132176178 [WRKY29] (indirect effect)
* 132171559 [FLS2]/132171881 [FLS2]/132174472 [FLS2] -> MEKK1/132181789 [MEKK1]
* MEKK1/132181789 [MEKK1] -> 132188600 [MPK4]/132173448 [MPK4] (indirect effect)
* MEKK1/132181789 [MEKK1] -> MKK6; 132188671 [MKK4_5] (phosphorylation)
* 132188671 [MKK4_5] -> MPK3/132179549 [MPK6] (phosphorylation)
* MKK6 -> 132188600 [MPK4]/132173448 [MPK4] (phosphorylation)
* MKK6 -> MPK3/132179549 [MPK6] (indirect effect)
* RIN4 group (RIN4, 132179688 [RIN4], 132170152 [RIN4], 132173093 [RIN4]) --- 132176878 [RPM1] group (132176878 [RPM1], 132178955 [RPM1], 132179542 [RPM1], 132168415 [RPM1], 132168529 [RPM1], 132180599 [RPM1], 132169223 [RPM1], 132169225 [RPM1], 132169226 [RPM1], 132169228 [RPM1], 132169229 [RPM1], 132169232 [RPM1], 132169235 [RPM1], 132169237 [RPM1], 132169242 [RPM1], 132169243 [RPM1], 132169244 [RPM1], 132169246 [RPM1], 132169394 [RPM1], 132169539 [RPM1], 132169542 [RPM1], 132169722 [RPM1], 132171328 [RPM1], 132171500 [RPM1], 132171612 [RPM1], 132171756 [RPM1], 132171873 [RPM1], 132172082 [RPM1], 132183803 [RPM1], 132172724 [RPM1], 132172789 [RPM1], 132185182 [RPM1], 132185263 [RPM1], 132174097 [RPM1])
* 132176878 [RPM1] group -> the complex of CR88 group (CR88, SHD, HSP89.1, 132176563 [HSP90A], 132176724 [HSP90A], 132191145 [HSP90A], 132173973 [HSP90A]) + 132181375 [SUGT1]/132174801 [SUGT1] + PBS2 (indirect effect)
* RIN4 group -> 132177180 [RPS2] group (132177180 [RPS2], 132177851 [RPS2], 132171171 [RPS2], 132175463 [RPS2]) (dissociation)
* 132177180 [RPS2] group -> the complex of CR88 group + 132181375 [SUGT1]/132174801 [SUGT1] + PBS2 (indirect effect)

## Genes
* 132163309: calcium-dependent protein kinase 8-like [K13412; EC 2.7.11.1]
* 132163362: calcium-dependent protein kinase 34-like [K13412; EC 2.7.11.1]
* 132175582: calcium-dependent protein kinase 1-like [K13412; EC 2.7.11.1]
* 132175745: calcium-dependent protein kinase 10-like isoform X1 [K13412; EC 2.7.11.1]
* CDPK2 (132189650): calcium-dependent protein kinase 11 [K13412; EC 2.7.11.1]
* CPK29 (132189771): calcium-dependent protein kinase 29 [K13412; EC 2.7.11.1]
* 132178896: calcium-dependent protein kinase 32-like [K13412; EC 2.7.11.1]
* 132166999: calcium-dependent protein kinase 26-like isoform X1 [K13412; EC 2.7.11.1]
* 132191296: calcium-dependent protein kinase 20 [K13412; EC 2.7.11.1]
* CPK6 (132167697): calcium-dependent protein kinase 26 isoform X1 [K13412; EC 2.7.11.1]
* CPK13 (132191368): calcium-dependent protein kinase 13 [K13412; EC 2.7.11.1]
* CPK32 (132191427): calcium-dependent protein kinase 32 [K13412; EC 2.7.11.1]
* 132191719: calcium-dependent protein kinase 26-like [K13412; EC 2.7.11.1]
* 132167932: calcium and calcium/calmodulin-dependent serine/threonine-protein kinase-like [K13412; EC 2.7.11.1]
* 132169396: calcium-dependent protein kinase 4-like [K13412; EC 2.7.11.1]
* 132170852: calcium-dependent protein kinase 28-like [K13412; EC 2.7.11.1]
* 132183329: calcium-dependent protein kinase 26-like [K13412; EC 2.7.11.1]
* 132183820: calcium-dependent protein kinase SK5-like [K13412; EC 2.7.11.1]
* 132184056: calcium-dependent protein kinase SK5-like isoform X1 [K13412; EC 2.7.11.1]
* CDPK6 (132174781): calcium-dependent protein kinase 1-like [K13412; EC 2.7.11.1]
* CPK24 (132186509): calcium-dependent protein kinase 24 [K13412; EC 2.7.11.1]
* CRK (132186080): CDPK-related kinase 5 [K13412; EC 2.7.11.1]
* 132162604: CDPK-related kinase 7 isoform X1 [K13412; EC 2.7.11.1]
* 132181658: CDPK-related protein kinase-like [K13412; EC 2.7.11.1]
* 132186533: CDPK-related kinase 3 [K13412; EC 2.7.11.1]
* 132183148: CDPK-related kinase 6 isoform X1 [K13412; EC 2.7.11.1]
* 132175886: respiratory burst oxidase homolog protein F-like [K13447; EC 1.6.3.-, 1.11.1.-]
* 132176095: respiratory burst oxidase homolog protein C-like [K13447; EC 1.6.3.-, 1.11.1.-]
* 132177376: respiratory burst oxidase homolog protein D-like [K13447; EC 1.6.3.-, 1.11.1.-]
* 132165369: respiratory burst oxidase homolog protein E [K13447; EC 1.6.3.-, 1.11.1.-]
* RBOHB (132171663): LOW QUALITY PROTEIN: respiratory burst oxidase homolog protein
* 132173888: respiratory burst oxidase homolog protein
* 132174934: respiratory burst oxidase homolog protein A-like [K13447; EC 1.6.3.-, 1.11.1.-]
* 132189241: cyclic nucleotide-gated ion channel 17-like [K27629]
* CNGC4 (132174634): cyclic nucleotide-gated ion channel 4 [K05391]
* 132162973: protein CNGC15b-like [K05391]
* 132162974: protein CNGC15b-like [K05391]
* 132187225: putative cyclic nucleotide-gated ion channel 8 [K05391]
* 132163548: protein CNGC15b-like [K05391]
* 132164389: cyclic nucleotide-gated ion channel 1-like [K05391]
* 132164534: cyclic nucleotide-gated ion channel 1-like [K05391]
* CNGC1 (132177171): LOW QUALITY PROTEIN: cyclic nucleotide-gated ion channel 1 [K05391]
* 132188762: cyclic nucleotide-gated ion channel 1-like isoform X1 [K05391]
* 132188763: cyclic nucleotide-gated ion channel 1-like isoform X1 [K05391]
* 132165935: cyclic nucleotide-gated ion channel 1-like [K05391]
* 132166362: cyclic nucleotide-gated ion channel 1-like [K05391]
* 132166945: cyclic nucleotide-gated ion channel 1-like [K05391]
* 132190515: cyclic nucleotide-gated ion channel 2-like isoform X1 [K05391]
* 132168087: cyclic nucleotide-gated ion channel 1-like [K05391]
* DND1 (132180740): cyclic nucleotide-gated ion channel 2 [K05391]
* 132192174: protein CNGC15b-like [K05391]
* 132181150: cyclic nucleotide-gated ion channel 1-like [K05391]
* 132181169: cyclic nucleotide-gated ion channel 1-like [K05391]
* 132182334: cyclic nucleotide-gated ion channel 18-like [K05391]
* 132183816: probable cyclic nucleotide-gated ion channel 5 [K05391]
* 132173559: probable cyclic nucleotide-gated ion channel 16 [K05391]
* CNGC16 (132173787): probable cyclic nucleotide-gated ion channel 16 [K05391]
* CNBT1 (132185800): probable cyclic nucleotide-gated ion channel 20, chloroplastic [K05391]
* 132162581: cyclic nucleotide-gated ion channel 1-like [K05391]
* 132162696: cyclic nucleotide-gated ion channel 1-like [K05391]
* 132189636: probable cyclic nucleotide-gated ion channel 14 [K05391]
* 132163484: calmodulin-7 [K02183]
* 132164325: calcium-binding protein CP1 [K02183]
* 132182862: probable calcium-binding protein CML46 [K02183]
* 132183712: calmodulin [K02183]
* 132183713: calmodulin-like [K02183]
* 132173511: probable calcium-binding protein CML46 [K02183]
* 132162555: calmodulin-7 [K02183]
* 132163079: probable calcium-binding protein CML18 [K13448]
* 132163541: calmodulin-like protein 7 [K13448]
* 132175491: probable calcium-binding protein CML13 [K13448]
* 132176002: probable calcium-binding protein CML17 [K13448]
* 132187240: caltractin [K13448]
* 132163915: probable calcium-binding protein CML48 [K13448]
* 132176112: putative calcium-binding protein CML19 [K13448]
* CML41 (132187760): probable calcium-binding protein CML41 [K13448]
* 132164203: probable calcium-binding protein CML18 [K13448]
* 132177282: probable calcium-binding protein CML22 [K13448]
* CML11 (132177528): calmodulin-2/4 isoform X1 [K13448]
* 132188552: polcalcin Bet v 4-like [K13448]
* 132188828: calmodulin-like protein 30 [K13448]
* CML37 (132190126): putative calcium-binding protein CML19 [K13448]
* 132179193: probable calcium-binding protein CML16 [K13448]
* 132179523: probable calcium-binding protein CML25 [K13448]
* 132179590: probable calcium-binding protein CML25 [K13448]
* 132167599: calmodulin-like protein 3 [K13448]
* 132179659: calmodulin-like protein 30 [K13448]
* 132180017: calmodulin-like protein 30 [K13448]
* 132180329: putative calcium-binding protein CML19 [K13448]
* 132191970: probable calcium-binding protein CML35 [K13448]
* 132181081: putative calcium-binding protein CML23 [K13448]
* 132182456: calcium-binding protein CML24-like [K13448]
* 132183246: putative calcium-binding protein CML19 [K13448]
* 132183273: putative calcium-binding protein CML23 [K13448]
* 132171990: calmodulin-like protein 11 [K13448]
* 132184578: probable calcium-binding protein CML27 [K13448]
* 132184646: probable calcium-binding protein CML27 [K13448]
* 132174667: probable calcium-binding protein CML11 [K13448]
* 132174821: probable calcium-binding protein CML21 [K13448]
* 132185799: probable calcium-binding protein CML44 [K13448]
* 132185879: probable calcium-binding protein CML44 [K13448]
* 132161778: calcium-binding protein CBP-like [K13448]
* CML42 (132161792): calcium-binding allergen Bet v 3 [K13448]
* 132171853: calmodulin-like protein 8 [K13448]
* NOA1 (132181207): NO-associated protein 1, chloroplastic/mitochondrial isoform X1 [K13427]
* 132188600: mitogen-activated protein kinase homolog MMK2 [K20600; EC 2.7.11.24]
* 132173448: mitogen-activated protein kinase homolog MMK2-like [K20600; EC 2.7.11.24]
* 132171559: LRR receptor-like serine/threonine-protein kinase FLS2 isoform X1 [K13420; EC 2.7.11.1]
* 132171881: LRR receptor-like serine/threonine-protein kinase FLS2 isoform X1 [K13420; EC 2.7.11.1]
* 132174472: putative receptor-like protein kinase At3g47110 [K13420; EC 2.7.11.1]
* 132177228: BRASSINOSTEROID INSENSITIVE 1-associated receptor kinase 1-like [K13416; EC 2.7.10.1, 2.7.11.1]
* RABE1B (132175689): elongation factor Tu, chloroplastic [K02358]
* 132172325: elongation factor Tu, mitochondrial [K02358]
* 132181789: mitogen-activated protein kinase kinase kinase 1-like [K13414; EC 2.7.11.25]
* MEKK1 (132183111): mitogen-activated protein kinase kinase kinase 1-like [K13414; EC 2.7.11.25]
* MKK6 (132166003): mitogen-activated protein kinase kinase 6 [K04368; EC 2.7.12.2]
* 132188671: mitogen-activated protein kinase kinase 5-like [K13413; EC 2.7.12.2]
* MPK3 (132163631): mitogen-activated protein kinase 3 [K20536; EC 2.7.11.24]
* 132179549: mitogen-activated protein kinase homolog D5 [K14512; EC 2.7.11.24]
* 132164269: WRKY transcription factor WRKY24-like [K13424]
* 132191820: probable WRKY transcription factor 33 [K13424]
* WRKY22 (132187281): WRKY transcription factor 22 [K13425]
* 132176178: probable WRKY transcription factor 29 isoform X1 [K13426]
* 132186087: glycerol kinase isoform X1 [K00864; EC 2.7.1.30]
* 132177897: pathogenesis-related protein 1-like [K13449]
* 132178515: pathogenesis-related protein 1-like [K13449]
* 132178571: pathogenesis-related protein 1-like [K13449]
* 132178713: pathogenesis-related protein 1-like [K13449]
* 132178793: pathogenesis-related protein 1-like [K13449]
* 132179105: pathogenesis-related leaf protein 4-like [K13449]
* 132179108: basic form of pathogenesis-related protein 1-like [K13449]
* 132179120: pathogenesis-related protein 1-like [K13449]
* 132179155: pathogenesis-related leaf protein 6-like [K13449]
* 132179476: pathogenesis-related leaf protein 4-like [K13449]
* 132179500: basic form of pathogenesis-related protein 1-like [K13449]
* 132179879: pathogenesis-related protein 1A-like [K13449]
* 132179915: pathogenesis-related leaf protein 4-like [K13449]
* 132179934: pathogenesis-related leaf protein 4-like [K13449]
* 132172891: pathogenesis-related protein PRB1-3-like [K13449]
* 132171749: pathogenesis-related genes transcriptional activator PTI5-like [K13433]
* 132164084: pathogenesis-related genes transcriptional activator PTI6-like [K13434]
* 132164185: pathogenesis-related genes transcriptional activator PTI6-like [K13434]
* 132166669: pto-interacting protein 1 [K13436; EC 2.7.11.1]
* 132183775: PTI1-like tyrosine-protein kinase 1 isoform X1 [K13436; EC 2.7.11.1]
* 132172786: pto-interacting protein 1-like [K13436; EC 2.7.11.1]
* RIN4 (132188441): RPM1-interacting protein 4 [K13456]
* 132179688: RPM1-interacting protein 4-like isoform X1 [K13456]
* 132170152: RPM1-interacting protein 4-like [K13456]
* 132173093: RPM1-interacting protein 4-like [K13456]
* 132176878: disease resistance protein RPM1-like [K13457]
* 132178955: disease resistance protein RPM1-like [K13457]
* 132179542: disease resistance protein RPM1-like [K13457]
* 132168415: disease resistance protein RPM1-like [K13457]
* 132168529: disease resistance protein RPM1-like [K13457]
* 132180599: disease resistance protein RPM1-like [K13457]
* 132169223: disease resistance protein RPM1-like [K13457]
* 132169225: disease resistance protein RPM1-like [K13457]
* 132169226: disease resistance protein RPM1-like [K13457]
* 132169228: disease resistance protein RPM1-like [K13457]
* 132169229: disease resistance protein RPM1-like [K13457]
* 132169232: disease resistance protein RPM1-like [K13457]
* 132169235: disease resistance protein RPM1-like [K13457]
* 132169237: uncharacterized protein LOC132169237 [K13457]
* 132169242: disease resistance protein RPM1-like [K13457]
* 132169243: disease resistance protein RPM1-like [K13457]
* 132169244: disease resistance protein RPM1-like [K13457]
* 132169246: disease resistance protein RPM1-like [K13457]
* 132169394: disease resistance protein RPM1-like [K13457]
* 132169539: disease resistance protein RPM1-like [K13457]
* 132169542: disease resistance protein RPM1-like [K13457]
* 132169722: disease resistance protein RPM1-like [K13457]
* 132171328: disease resistance protein RPM1-like [K13457]
* 132171500: disease resistance protein RPM1-like [K13457]
* 132171612: disease resistance protein RPM1-like isoform X1 [K13457]
* 132171756: disease resistance protein RPM1-like [K13457]
* 132171873: disease resistance protein RPM1-like [K13457]
* 132172082: disease resistance protein RPM1-like [K13457]
* 132183803: disease resistance protein RPM1-like isoform X1 [K13457]
* 132172724: disease resistance protein RPM1-like [K13457]
* 132172789: disease resistance protein RPM1-like [K13457]
* 132185182: disease resistance protein RPM1-like [K13457]
* 132185263: disease resistance protein RPM1-like [K13457]
* 132174097: disease resistance protein RPM1-like [K13457]
* PBS2 (132183115): cysteine and histidine-rich domain-containing protein RAR1 [K13458]
* 132181375: protein SGT1 homolog isoform X1 [K12795]
* 132174801: protein SGT1 homolog B-like [K12795]
* CR88 (132177361): heat shock protein 90-5, chloroplastic [K09487]
* SHD (132189328): endoplasmin homolog [K09487]
* HSP89.1 (132181267): heat shock protein 90-6, mitochondrial [K09487]
* 132176563: heat shock cognate protein 80 [K04079]
* 132176724: heat shock protein 83-like [K04079]
* 132191145: heat shock protein 83 [K04079]
* 132173973: heat shock cognate protein 80 [K04079]
* 132177180: probable disease resistance protein At4g27220 [K13459]
* 132177851: disease resistance protein RPS2-like [K13459]
* 132171171: probable disease resistance protein At4g27220 [K13459]
* 132175463: disease resistance protein SUMM2-like [K13459]
* PBS1 (132177505): serine/threonine-protein kinase PBS1 [K13430; EC 2.7.11.1]
* CDG1 (132181131): LOW QUALITY PROTEIN: probable serine/threonine-protein kinase PBL7 [K13430; EC 2.7.11.1]
* 132173423: protein EDS1B-like [K18875]
* 132173545: protein EDS1B-like [K18875]
* 132187129: probable cysteine protease RD19D [K01373; EC 3.4.22.41]
* 132189580: cysteine protease RD19A-like [K01373; EC 3.4.22.41]
* 132190232: cysteine protease RD19A-like [K01373; EC 3.4.22.41]
* KCS7 (132175635): 3-ketoacyl-CoA synthase 7 [K15397; EC 2.3.1.199]
* KCS19 (132186988): 3-ketoacyl-CoA synthase 19-like [K15397; EC 2.3.1.199]
* 132163897: 3-ketoacyl-CoA synthase 12-like [K15397; EC 2.3.1.199]
* 132189110: 3-ketoacyl-CoA synthase 11-like [K15397; EC 2.3.1.199]
* 132165375: 3-ketoacyl-CoA synthase 11 [K15397; EC 2.3.1.199]
* 132177556: 3-ketoacyl-CoA synthase 11-like [K15397; EC 2.3.1.199]
* 132177763: 3-ketoacyl-CoA synthase 20-like [K15397; EC 2.3.1.199]
* 132165807: 3-ketoacyl-CoA synthase 2-like [K15397; EC 2.3.1.199]
* 132190210: 3-ketoacyl-CoA synthase 4-like [K15397; EC 2.3.1.199]
* 132166713: 3-ketoacyl-CoA synthase 2-like [K15397; EC 2.3.1.199]
* 132190385: 3-ketoacyl-CoA synthase 10-like [K15397; EC 2.3.1.199]
* KCS21 (132167828): probable 3-ketoacyl-CoA synthase 21 [K15397; EC 2.3.1.199]
* 132180009: 3-ketoacyl-CoA synthase 20-like [K15397; EC 2.3.1.199]
* 132191632: 3-ketoacyl-CoA synthase 19-like [K15397; EC 2.3.1.199]
* 132183153: 3-ketoacyl-CoA synthase 5-like [K15397; EC 2.3.1.199]
* 132183783: 3-ketoacyl-CoA synthase 6 [K15397; EC 2.3.1.199]
* 132173856: 3-ketoacyl-CoA synthase 11-like [K15397; EC 2.3.1.199]
* 132173857: 3-ketoacyl-CoA synthase 11-like [K15397; EC 2.3.1.199]
* 132173858: 3-ketoacyl-CoA synthase 2-like [K15397; EC 2.3.1.199]
* KCS10 (132184810): 3-ketoacyl-CoA synthase 10 [K15397; EC 2.3.1.199]
* KCS4 (132185028): 3-ketoacyl-CoA synthase 4 [K15397; EC 2.3.1.199]
* 132185151: LOW QUALITY PROTEIN: probable 3-ketoacyl-CoA synthase 21 [K15397; EC 2.3.1.199]
* 132174683: 3-ketoacyl-CoA synthase 2-like [K15397; EC 2.3.1.199]
* KCS1 (132186747): 3-ketoacyl-CoA synthase 1-like [K15397; EC 2.3.1.199]
* ZAP1 (132180287): LOW QUALITY PROTEIN: WRKY transcription factor 1 [K18834]
* 132169035: probable WRKY transcription factor 2 [K18835]
* 132174897: probable WRKY transcription factor 2 [K18835]
* 132189609: receptor-like protein EIX1 [K13466]
* 132190462: receptor-like protein EIX2 [K13466]
* 132191288: receptor-like protein EIX2 [K13466]
* 132191324: receptor-like protein EIX2 [K13466]
* 132191466: receptor-like protein EIX2 [K13466]
* 132169805: receptor-like protein EIX1 [K13466]
* 132181542: chitin elicitor receptor kinase 1-like [K13429]
* 132171920: chitin elicitor receptor kinase 1 isoform X1 [K13429]
